GMP biosynthesis in Emergomyces pasteurianus Ep9510

Class: Purine metabolism. Proteins placed by automatic annotation (unreviewed entries).

Sub-pathway: GMP from XMP (L-Gln route)
Step 1 of 1: GMP synthase (glutamine-hydrolyzing) (EC 6.3.5.2). Genes: AJ78_00440 (A0A1J9QTQ8)
  XMP + L-glutamine + ATP + H2O = GMP + L-glutamate + AMP + diphosphate + 2 H(+) [RHEA:11680]
